A KEGG organism pathway
Organism: Streptococcus merionis (Prokaryotes > Bacteria > Bacilli > Streptococcus)
The steps and any description are KEGG's general ones. This genome's genes are matched to them by orthology.

Reactions:
- D-Fructose 6-phosphate <=> D-Mannose 6-phosphate. D-Mannose 6-phosphate <=> D-Fructose 6-phosphate (R00772, EC 5.3.1.8). Catalysed by mannose-6-phosphate isomerase: yvyI (SAMEA4412692_0565).
- D-Fructose => D-Fructose 6-phosphate. ATP + D-Fructose <=> ADP + D-Fructose 6-phosphate (R00760, EC 2.7.1.4). Catalysed by fructokinase: scrK (SAMEA4412692_0247).
- D-Fructose 6-phosphate => D-Fructose 1,6-bisphosphate. ATP + D-Fructose 6-phosphate <=> ADP + D-Fructose 1,6-bisphosphate (R00756, EC 2.7.1.11). Catalysed by 6-phosphofructokinase 1: pfkA (SAMEA4412692_0640).
- D-Fructose 1,6-bisphosphate <=> D-Glyceraldehyde 3-phosphate. D-Fructose 1,6-bisphosphate <=> Glycerone phosphate + D-Glyceraldehyde 3-phosphate (R01068, EC 4.1.2.13). Catalysed by fructose-bisphosphate aldolase, class II: fba_1 (SAMEA4412692_1324), fba_2 (SAMEA4412692_1434).
- D-Glyceraldehyde 3-phosphate <=> Glycerone phosphate (R01015, EC 5.3.1.1). Catalysed by triosephosphate isomerase (TIM): tpiA (SAMEA4412692_0945).
- D-Fructose 1-phosphate <=> Glycerone phosphate + D-Glyceraldehyde (R02568, EC 4.1.2.13). Catalysed by fructose-bisphosphate aldolase, class II: fba_1, fba_2.
- D-Fructose 1-phosphate => D-Fructose 1,6-bisphosphate. ATP + D-Fructose 1-phosphate <=> ADP + D-Fructose 1,6-bisphosphate (R13203, EC 2.7.1.56). Catalysed by 1-phosphofructokinase: fruK (SAMEA4412692_0854).
- D-Fructose => D-Fructose 1-phosphate. Protein N(pi)-phospho-L-histidine + D-Fructose <=> Protein histidine + D-Fructose 1-phosphate (R03232, EC 2.7.1.202). Catalysed by fructose PTS system EIIA component: fruA_1 (SAMEA4412692_0090), manP_2 (SAMEA4412692_0715), alsA2 (SAMEA4412692_1439), manP_4 (SAMEA4412692_2230); fructose PTS system EIIB component: frwB_1 (SAMEA4412692_0091), manP_3 (SAMEA4412692_1438), manP_5 (SAMEA4412692_2231); fructose PTS system EIIBC or EIIC component: fptC (SAMEA4412692_0092), fruA_2 (SAMEA4412692_0853), alsC (SAMEA4412692_1437), manP_6 (SAMEA4412692_2232).
- D-Mannose => D-Mannose 6-phosphate. Protein N(pi)-phospho-L-histidine + D-Mannose <=> Protein histidine + D-Mannose 6-phosphate (R02630, EC 2.7.1.191). Catalysed by mannose PTS system EIIA component: manL (SAMEA4412692_2110); mannose PTS system EIIAB component: manX_2 (SAMEA4412692_2122); mannose PTS system EIIC component: agaC_2 (SAMEA4412692_2108), manM (SAMEA4412692_2121); mannose PTS system EIID component: manZ (SAMEA4412692_2109), manN (SAMEA4412692_2120).
- L-Rhamnose <=> L-Rhamnulose (R02437, EC 5.3.1.14). Catalysed by L-rhamnose isomerase: rhaA (SAMEA4412692_2136).
- L-Rhamnulose => L-Rhamnulose 1-phosphate. ATP + L-Rhamnulose <=> ADP + L-Rhamnulose 1-phosphate (R03014, EC 2.7.1.5). Catalysed by rhamnulokinase: rhaB (SAMEA4412692_2135).
- L-Rhamnulose 1-phosphate => (S)-Lactaldehyde + Glycerone phosphate. L-Rhamnulose 1-phosphate <=> Glycerone phosphate + (S)-Lactaldehyde (R02263, EC 4.1.2.19). Catalysed by rhamnulose-1-phosphate aldolase: rhaD_1 (SAMEA4412692_2137), rhaD_2 (SAMEA4412692_2195).
- alpha-D-Glucose <=> D-Fructose (R00878, EC 5.3.1.5). Catalysed by xylose isomerase: xylA (SAMEA4412692_0002).
- D-Allose 6-phosphate <=> D-Allulose 6-phosphate (R09030, EC 5.3.1.6). Catalysed by ribose 5-phosphate isomerase B: lacB_1 (SAMEA4412692_0006), lacB_3 (SAMEA4412692_1320).
- D-Allulose 6-phosphate <=> D-Fructose 6-phosphate (R09031, EC 5.1.3.-). Catalysed by D-allulose-6-phosphate 3-epimerase: alsE (SAMEA4412692_1436).

This pathway is Fructose and mannose metabolism - Streptococcus merionis.
KEGG pathway smen00051
Class: Metabolism > Carbohydrate metabolism
